Upstream protein: MSH3
Organism: Homo sapiens
Modification: phosphorylation
Evidence: text mining, prediction, high-throughput screens or automatic expansion of pathway diagrams; not curated as such by hand; the effect may be indirect
Protein name: DNA mismatch repair protein Msh3

Proteins and sites reported downstream:
1. CHEK1: Ser317 [REACH; PMID 26212458]; Ser345 [REACH; PMID 26212458]
2. RPA2: Ser33 [REACH; PMID 26212458]